One subsystem of EMBL GEMs Brachybacterium massiliense mt5, a genome-scale metabolic model of Brachybacterium massiliense mt5: 10 reactions and 8 genes.
The model file names no subsystems; reactions are grouped by the subsystem or pathway that their identifiers have in BiGG, VMH, KEGG or MetaCyc, so a group may be only a fragment of its pathway.

1. Acetate kinase, EC 2.7.2.15
   Acetate + ATP ⇌ Acetyl phosphate + ADP  (cytosol)
   Genes: WP_087484558.1

2. Phosphotransacetylase, EC 2.3.1.8
   Acetyl-CoA + Phosphate ⇌ Acetyl phosphate + CoA  (cytosol)
   Genes: WP_087484955.1

3. Acetyl-CoA synthetase, EC 6.2.1.1
   Acetate + ATP + CoA → Acetyl-CoA + AMP + Diphosphate  (cytosol)
   Genes: WP_087483330.1

4. Aldose reductase (acetol)
   Acetol + H+ + NADPH → (S)-Propane-1,2-diol + NADP+  (cytosol)

5. (S)-Malate:(acceptor) oxidoreductase, EC 1.1.5.4
   FAD + L-Malate → FADH2 + Oxaloacetate  (cytosol)
   Genes: WP_087483360.1

6. D-lactate dehydrogenase, EC 1.1.1.28
   D-Lactate + NAD+ ⇌ H+ + NADH + Pyruvate  (cytosol)
   Genes: WP_087483955.1

7. Pyruvate formate lyase, EC 2.3.1.54
   CoA + Pyruvate → Acetyl-CoA + Formate  (cytosol)
   Genes: WP_087483206.1 or (WP_087483206.1 and WP_087483208.1)

8. Pyruvate decarboxylase, EC 4.1.1.1
   H+ + Pyruvate → Acetaldehyde + CO2  (cytosol)
   Genes: WP_087484622.1

9. Alcohol dehydrogenase  reverse rxn  acetaldehyde   ethanol, EC 1.1.1.71
   Acetaldehyde + H+ + NADH → Ethanol + NAD+  (cytosol)
   Genes: WP_087484622.1

10. Alcohol dehydrogenase (ethanol), EC 1.1.1.71
   Ethanol + NAD+ ⇌ Acetaldehyde + H+ + NADH  (cytosol)
   Genes: WP_087484622.1

Subsystem: Pyruvate metabolism